Propanoyl-CoA degradation in Myripristis murdjan

Class: Metabolic intermediate metabolism. Proteins placed by automatic annotation (unreviewed entries).

Sub-pathway: succinyl-CoA from propanoyl-CoA
Step 1 of 3: propionyl-CoA carboxylase (EC 6.4.1.3). Genes: pcca (A0A667ZHL0)
  propanoyl-CoA + hydrogencarbonate + ATP = (S)-methylmalonyl-CoA + ADP + phosphate + H(+) [RHEA:23720]
  butanoyl-CoA + hydrogencarbonate + ATP = (2S)-ethylmalonyl-CoA + ADP + phosphate + H(+) [RHEA:59520]
